Pentose phosphate pathway in Granulosicoccus antarcticus IMCC3135

Genome GCF_002215215.1 (Gammaproteobacteria); 7 of 8 orthologous groups present.

- Zwf, Glucose-6-phosphate dehydrogenase (COG0364; EC 1.1.1.49): IMCC3135_RS08085 (WP_088917141.1, 481 aa), IMCC3135_RS14150 (WP_088918218.1, 491 aa)
- Pgl, 6-phosphogluconolactonase (COG0363; EC 3.1.1.31): IMCC3135_RS01295 (WP_088915932.1, 258 aa), IMCC3135_RS13720 (WP_088918142.1, 245 aa), IMCC3135_RS14155 (WP_157735983.1, 247 aa)
- Gnd, 6-phosphogluconate dehydrogenase (COG0362; EC 1.1.1.44): IMCC3135_RS00775 (WP_088915837.1, 482 aa), IMCC3135_RS35250 (WP_257790414.1, 57 aa)
- Rpe, Ribulose-5-phosphate 3-epimerase (COG0036; EC 5.1.3.1): IMCC3135_RS04480 (WP_205738104.1, 227 aa)
- RpiA, Ribose 5-phosphate isomerase A (COG0120; EC 5.3.1.6): IMCC3135_RS29325 (WP_088920815.1, 220 aa)
- TktA, Transketolase (COG0021; EC 2.2.1.1): IMCC3135_RS07355 (WP_088917018.1, 668 aa), IMCC3135_RS10630 (WP_205737995.1, 402 aa)
- TalB, Transaldolase (COG0176; EC 2.2.1.2): IMCC3135_RS05790 (WP_088916742.1, 375 aa), IMCC3135_RS19195 (WP_088919073.1, 314 aa)
Not found in this genome: RpiB (COG0698)
